# Lipid metabolism > glycerolipid metabolism > phosphatidylethanolamine biosynthesis > CDP-ethanolamine pathway > ethanolamine kinase

Organism: Cucumis sativus
Source: MapMan bin assignment (MapMan store resource 536)

Genes assigned to this bin (1):
- csav3_6g002870

Identifier: 5.2.4.1.2
Parent bin: Lipid metabolism > glycerolipid metabolism > phosphatidylethanolamine biosynthesis > CDP-ethanolamine pathway
